UDP-N-acetyl-alpha-D-glucosamine biosynthesis in Plasticicumulans lactativorans

Class: Nucleotide-sugar biosynthesis. Proteins placed by automatic annotation (unreviewed entries).

Sub-pathway: UDP-N-acetyl-alpha-D-glucosamine from N-acetyl-alpha-D-glucosamine 1-phosphate
Step 1 of 1: UDP-N-acetylglucosamine diphosphorylase (EC 2.7.7.23); glucosamine-1-phosphate N-acetyltransferase (EC 2.3.1.157). Genes: glmU (EV699_10965, A0A4R2L2C1)
  N-acetyl-alpha-D-glucosamine 1-phosphate + UTP + H(+) = UDP-N-acetyl-alpha-D-glucosamine + diphosphate [RHEA:13509]
  alpha-D-glucosamine 1-phosphate + acetyl-CoA = N-acetyl-alpha-D-glucosamine 1-phosphate + CoA + H(+) [RHEA:13725]
